One subsystem of EMBL GEMs Maribacter thermophilus HT7 2, a genome-scale metabolic model of Maribacter thermophilus HT7 2: 6 reactions and 5 genes.
The model file names no subsystems; reactions are grouped by the subsystem or pathway that their identifiers have in BiGG, VMH, KEGG or MetaCyc, so a group may be only a fragment of its pathway.

1. Nicotinate-mononucleotide adenylyltransferase, EC 6.3.5.1
   ATP + Deamino-NAD+ + L-Glutamine + H2O -> AMP + L-Glutamate + H+ + NAD+ + Diphosphate  (cytosol)
   Genes: WP_047244768.1 or WP_047247630.1

2. Nicotinamide ribonucleotide phosphohydrolase, EC 3.1.3.5
   H2O + NMN -> Phosphate + N Ribosylnicotinamide C11H15N2O5  (cytosol)
   Genes: WP_047246505.1 or WP_047247299.1

3. Purine nucleoside phosphorylase, EC 2.4.2.1
   Phosphate + N Ribosylnicotinamide C11H15N2O5 <-> H+ + Nicotinamide + Alpha-D-Ribose 1-phosphate  (cytosol)
   Genes: WP_047247272.1

4. Nucleotide phosphatase, EC 2.4.2.1
   H+ + Nicotinate + Alpha-D-Ribose 1-phosphate -> Phosphate + Nicotinate D-ribonucleoside  (cytosol)
   Genes: WP_047247272.1

5. Nicotinate D-ribonucleotide synthase (ATP), EC 2.7.1.173
   ATP + Nicotinate D-ribonucleoside -> ADP + H+ + Nicotinate D-ribonucleotide  (cytosol)
   Genes: WP_047246505.1

6. 5'-nucleotidase, EC 3.1.3.5
   H2O + Nicotinate D-ribonucleotide -> Phosphate + Nicotinate D-ribonucleoside  (cytosol)
   Genes: WP_047247299.1

Genes: WP_047244768.1, WP_047247630.1, WP_047246505.1, WP_047247299.1, WP_047247272.1

Subsystem: NAD Metabolism